Organism: Streptomyces alkaliphilus. Proteins placed by automatic annotation (unreviewed entries).

Sub-pathway: 2-amino-4-hydroxy-6-hydroxymethyl-7,8-dihydropteridine diphosphate from 7,8-dihydroneopterin triphosphate
Step 3 of 4: dihydroneopterin aldolase (EC 4.1.2.25). Genes: folB (FNQ90_18110, A0A7W3Y2W3)
  7,8-dihydroneopterin = 6-hydroxymethyl-7,8-dihydropterin + glycolaldehyde [RHEA:10540]
Step 4 of 4: 2-amino-4-hydroxy-6-hydroxymethyldihydropteridine diphosphokinase (EC 2.7.6.3). Genes: folK (FNQ90_18105, A0A7W3Y353)
  6-hydroxymethyl-7,8-dihydropterin + ATP = (7,8-dihydropterin-6-yl)methyl diphosphate + AMP + H(+) [RHEA:11412]

Sub-pathway: 7,8-dihydrofolate from 2-amino-4-hydroxy-6-hydroxymethyl-7,8-dihydropteridine diphosphate and 4-aminobenzoate
Step 1 of 2: dihydropteroate synthase (EC 2.5.1.15). Genes: folP (FNQ90_22720, A0A7W3THF9)
  (7,8-dihydropterin-6-yl)methyl diphosphate + 4-aminobenzoate = 7,8-dihydropteroate + diphosphate [RHEA:19949]

Not placed at a step:
Other members. Genes: folP (FNQ90_05500, A0A7W3TB74)

Pathway: tetrahydrofolate biosynthesis (cofactor biosynthesis) in Streptomyces alkaliphilus.
